Ribosome 50S subunit in Vaginimicrobium propionicum Marseille-P3275T

Genome GCF_900155645.1 (Actinomycetota); 33 of 33 orthologous groups present.

- RplA, Ribosomal protein L1 (COG0081): CZ356_RS05385 (WP_076389814.1, 233 aa)
- RplB, Ribosomal protein L2 (COG0090): CZ356_RS05280 (WP_076389015.1, 278 aa)
- RplC, Ribosomal protein L3 (COG0087): CZ356_RS05295 (WP_076389018.1, 218 aa)
- RplD, Ribosomal protein L4 (COG0088): CZ356_RS05290 (WP_076389017.1, 227 aa)
- RplE, Ribosomal protein L5 (COG0094): CZ356_RS05230 (WP_076389005.1, 219 aa)
- RplF, Ribosomal protein L6P/L9E (COG0097): CZ356_RS05215 (WP_076389002.1, 179 aa)
- RplI, Ribosomal protein L9 (COG0359): CZ356_RS07275 (WP_076389315.1, 148 aa)
- RplJ, Ribosomal protein L10 (COG0244): CZ356_RS05375 (WP_076389030.1, 207 aa)
- RplK, Ribosomal protein L11 (COG0080): CZ356_RS05390 (WP_076389032.1, 143 aa)
- RplL, Ribosomal protein L7/L12 (COG0222): CZ356_RS05370 (WP_076389029.1, 131 aa)
- RplM, Ribosomal protein L13 (COG0102): CZ356_RS08410 (WP_076389504.1, 147 aa)
- RplN, Ribosomal protein L14 (COG0093): CZ356_RS05240 (WP_076389007.1, 122 aa)
- RplO, Ribosomal protein L15 (COG0200): CZ356_RS05195 (WP_076388998.1, 147 aa)
- RplP, Ribosomal protein L16/L10AE (COG0197): CZ356_RS05260 (WP_076389011.1, 139 aa)
- RplQ, Ribosomal protein L17 (COG0203): CZ356_RS05125 (WP_076388988.1, 183 aa)
- RplR, Ribosomal protein L18 (COG0256): CZ356_RS05210 (WP_076389001.1, 127 aa)
- RplS, Ribosomal protein L19 (COG0335): CZ356_RS00155 (WP_076389678.1, 115 aa)
- RplT, Ribosomal protein L20 (COG0292): CZ356_RS04705 (WP_076388923.1, 121 aa)
- RplU, Ribosomal protein L21 (COG0261): CZ356_RS01220 (WP_076388027.1, 101 aa)
- RplV, Ribosomal protein L22 (COG0091): CZ356_RS05270 (WP_076389013.1, 179 aa)
- RplW, Ribosomal protein L23 (COG0089): CZ356_RS05285 (WP_076389016.1, 99 aa)
- RplX, Ribosomal protein L24 (COG0198): CZ356_RS05235 (WP_076389006.1, 122 aa)
- RplY, Ribosomal protein L25 (general stress protein Ctc) (COG1825): CZ356_RS00315 (WP_076389682.1, 208 aa)
- RpmA, Ribosomal protein L27 (COG0211): CZ356_RS01225 (WP_076388029.1, 85 aa)
- RpmB, Ribosomal protein L28 (COG0227): CZ356_RS04350 (WP_076388867.1, 61 aa)
- RpmC, Ribosomal protein L29 (COG0255): CZ356_RS05255 (WP_076389010.1, 80 aa)
- RpmD, Ribosomal protein L30/L7E (COG1841): CZ356_RS05200 (WP_076388999.1, 60 aa)
- RpmE, Ribosomal protein L31 (COG0254): CZ356_RS01655 (WP_076388161.1, 71 aa)
- RpmF, Ribosomal protein L32 (COG0333): CZ356_RS00080 (WP_076387645.1, 63 aa)
- RpmG, Ribosomal protein L33 (COG0267): CZ356_RS05425 (WP_076389036.1, 56 aa)
- RpmH, Ribosomal protein L34 (COG0230): CZ356_RS07160 (WP_076389926.1, 45 aa)
- RpmI, Ribosomal protein L35 (COG0291): CZ356_RS04710 (WP_076388924.1, 73 aa)
- RpmJ, Ribosomal protein L36 (COG0257): CZ356_RS05150 (WP_076388992.1, 37 aa)
